Organism: Bacillus nakamurai. Proteins placed by automatic annotation (unreviewed entries).

Sub-pathway: (S)-lactate from pyruvate
Step 1 of 1: L-lactate dehydrogenase (EC 1.1.1.27). Genes: ldh (AXI58_00160, A0A150FC85)
  (S)-lactate + NAD(+) = pyruvate + NADH + H(+) [RHEA:23444]

Pathway: pyruvate fermentation to lactate (fermentation) in Bacillus nakamurai.
